Lipoic acid metabolism in Rickettsia parkeri (strain Portsmouth)
Subsystem of Path2Models BMID000000141973, a genome-scale metabolic model of Rickettsia parkeri (strain Portsmouth). It holds 4 reactions and 2 genes.
The model assigns no subsystems; reactions are grouped by the KEGG pathway of their KEGG reaction, so a group may be only a fragment of its pathway. Arrows are two-way because the pipeline did not curate directions.

- 2 5'-deoxyadenosine + 2 L-methionine zwitterion + a [lipoyl-carrier protein] N6-lipoyl-L-lysine ⇌ 2 S-adenosyl-L-methionine + Protein N6-(octanoyl)lysine + 2 a sulfur acceptor in the intracellular. protein N6-(octanoyl)lysine:sulfur sulfurtransferase (EC 2.8.1.8), encoded by MC1_06385.
- apoprotein + octanoyl-[acyl-carrier protein] ⇌ Protein N6-(octanoyl)lysine + holo-[acyl-carrier protein] in the intracellular. octanoyl-[acp]:protein N6-octanoyltransferase (EC 2.3.1.181), encoded by MC1_07515.
- holo-[acyl-carrier protein] + a [lipoyl-carrier protein] N6-lipoyl-L-lysine ⇌ Lipoyl-[acp] + apoprotein in the intracellular. lipoyl-[acp]:protein N6-lipoyltransferase (EC 2.3.1.181), encoded by MC1_07515.
- 2 5'-deoxyadenosine + 2 L-methionine zwitterion + Lipoyl-[acp] ⇌ 2 S-adenosyl-L-methionine + 2 a sulfur acceptor + octanoyl-[acyl-carrier protein] in the intracellular. octanoyl-[acp]:sulfur sulfurtransferase (EC 2.8.1.8), encoded by MC1_06385.

Genes: MC1_06385, MC1_07515